GRB2 events in ERBB2 signaling

Organism: Caenorhabditis elegans
Source: Reactome R-CEL-1963640

Inferred computationally, by protein orthology, from the curated human pathway; names of forms and residue numbers follow that pathway's proteins.

Parent pathway: Signaling by ERBB2

Steps:

Step 1: RAS guanyl nucleotide exchange mediated by SOS1 bound to GRB2 in complex with phosphorylated ERBB4:ERBB2 heterodimers
Equation: p21 RAS:GDP [plasma membrane] + GTP [cytosol] => GDP [cytosol] + p21 RAS:GTP [plasma membrane]
Catalyst: NRGs/EGFLs:p-ERBB4:p-ERBB2:GRB2:SOS1 [plasma membrane], guanyl-nucleotide exchange factor activity
Where:
  p21 RAS:GDP = complex of GDP, mature p21 RAS
  mature p21 RAS = any of S-Farn-Me-PalmS KRAS4A (let-60), S-Farn-Me PalmS NRAS (let-60), S-Farn-Me-2xPalmS HRAS (let-60), S-Farn-Me KRAS4B (let-60)
  S-Farn-Me-PalmS KRAS4A (let-60): with S-farnesyl-L-cysteine methyl ester at 186, S-palmitoyl-L-cysteine at 180
  S-Farn-Me PalmS NRAS (let-60): with S-farnesyl-L-cysteine methyl ester at 186, S-palmitoyl-L-cysteine at 181
  S-Farn-Me-2xPalmS HRAS (let-60): with S-farnesyl-L-cysteine methyl ester at 186, S-palmitoyl-L-cysteine at 181, S-palmitoyl-L-cysteine at 184
  S-Farn-Me KRAS4B (let-60): with S-farnesyl-L-cysteine methyl ester at 185
  p21 RAS:GTP = complex of mature p21 RAS, GTP
  NRGs/EGFLs:p-ERBB4:p-ERBB2:GRB2:SOS1 = complex of GRB2-1:SOS1, Ghost homologue of Phosphorylated ERBB2:ERBB4 heterodimers
  GRB2-1:SOS1 = complex of sos-1, sem-5
PMID: 8622888

Genes (3): let-60, sem-5, sos-1